Glycolysis / Gluconeogenesis - Kaistella jeonii
KEGG pathway cjg00010
Organism: Kaistella jeonii (Prokaryotes > Bacteria > Bacteroidota > Kaistella)
Derived from the reference map by orthology, which does not show that the pathway is active here.
Class: Metabolism > Carbohydrate metabolism

Glycolysis is the process of converting glucose into pyruvate and generating small amounts of ATP (energy) and NADH (reducing power). It is a central pathway that produces important precursor metabolites: six-carbon compounds of glucose-6P and fructose-6P and three-carbon compounds of glycerone-P, glyceraldehyde-3P, glycerate-3P, phosphoenolpyruvate, and pyruvate. Acetyl-CoA, another important precursor metabolite, is produced by oxidative decarboxylation of pyruvate. When the enzyme genes of this pathway are examined in completely sequenced genomes, the reaction steps of three-carbon compounds from glycerone-P to pyruvate form a conserved core module, which is found in almost all organisms and which sometimes contains operon structures in bacterial genomes. Gluconeogenesis is a synthesis pathway of glucose from noncarbohydrate precursors. It is essentially a reversal of glycolysis with minor variations of alternative paths.

Glycolysis (Embden-Meyerhof pathway), glucose => pyruvate (module M00001, complete in this genome):
1) alpha-D-Glucose => alpha-D-Glucose 6-phosphate. ATP + alpha-D-Glucose <=> ADP + alpha-D-Glucose 6-phosphate (R01786, EC 2.7.1.2). Catalysed by glucokinase: glk_1 (NCTC13459_00821), glk_2 (NCTC13459_02964); glucokinase: glcK (NCTC13459_01975).
2) alpha-D-Glucose 6-phosphate <=> D-Fructose 6-phosphate (R13199, EC 5.3.1.9). Catalysed by glucose-6-phosphate isomerase: pgi_1 (NCTC13459_02290), pgi_2 (NCTC13459_02963).
3) D-Fructose 6-phosphate => D-Fructose 1,6-bisphosphate. ATP + D-Fructose 6-phosphate <=> ADP + D-Fructose 1,6-bisphosphate (R00756, EC 2.7.1.11). Catalysed by 6-phosphofructokinase 1: pfkA (NCTC13459_01163).
4) D-Fructose 1,6-bisphosphate <=> Glycerone phosphate + D-Glyceraldehyde 3-phosphate (R01068, EC 4.1.2.13). Catalysed by fructose-bisphosphate aldolase, class I: fda (NCTC13459_02948); fructose-bisphosphate aldolase, class II: fbaA (NCTC13459_01958).
5) Glycerone phosphate <=> D-Glyceraldehyde 3-phosphate. D-Glyceraldehyde 3-phosphate <=> Glycerone phosphate (R01015, EC 5.3.1.1). Catalysed by triosephosphate isomerase (TIM): tpiA (NCTC13459_00807).
6) D-Glyceraldehyde 3-phosphate <=> 3-Phospho-D-glyceroyl phosphate. D-Glyceraldehyde 3-phosphate + Orthophosphate + NAD+ <=> 3-Phospho-D-glyceroyl phosphate + NADH + H+ (R01061, EC 1.2.1.12). Catalysed by glyceraldehyde 3-phosphate dehydrogenase (phosphorylating): gapA (NCTC13459_01164).
7) 3-Phospho-D-glyceroyl phosphate <=> 3-Phospho-D-glycerate. ATP + 3-Phospho-D-glycerate <=> ADP + 3-Phospho-D-glyceroyl phosphate (R01512, EC 2.7.2.3). Catalysed by phosphoglycerate kinase: pgk (NCTC13459_02053).
8) 3-Phospho-D-glycerate <=> 2-Phospho-D-glycerate. 2-Phospho-D-glycerate <=> 3-Phospho-D-glycerate (R01518, EC 5.4.2.12). Catalysed by 2,3-bisphosphoglycerate-independent phosphoglycerate mutase: gpmI (NCTC13459_00660).
9) 2-Phospho-D-glycerate <=> Phosphoenolpyruvate. 2-Phospho-D-glycerate <=> Phosphoenolpyruvate + H2O (R00658, EC 4.2.1.11). Catalysed by enolase 1/2/3: eno (NCTC13459_01598).
10) Phosphoenolpyruvate => Pyruvate. ATP + Pyruvate <=> ADP + Phosphoenolpyruvate (R00200, EC 2.7.1.40). Catalysed by pyruvate kinase: pyk (NCTC13459_02475).

Gluconeogenesis, oxaloacetate => fructose-6P (module M00003, complete in this genome):
1) Oxaloacetate => Phosphoenolpyruvate. ATP + Oxaloacetate <=> ADP + Phosphoenolpyruvate + CO2 (R00341, EC 4.1.1.49). Catalysed by phosphoenolpyruvate carboxykinase (ATP): pckA (NCTC13459_01789).
2) Phosphoenolpyruvate <=> 2-Phospho-D-glycerate. Reaction R00658 (eno), as in step 9 of module M00001.
3) 2-Phospho-D-glycerate <=> 3-Phospho-D-glycerate. Reaction R01518 (gpmI), as in step 8 of module M00001.
4) 3-Phospho-D-glycerate <=> 3-Phospho-D-glyceroyl phosphate. Reaction R01512 (pgk), as in step 7 of module M00001.
5) 3-Phospho-D-glyceroyl phosphate <=> D-Glyceraldehyde 3-phosphate. Reaction R01061 (gapA), as in step 6 of module M00001.
6) D-Glyceraldehyde 3-phosphate <=> Glycerone phosphate. Reaction R01015 (tpiA), as in step 5 of module M00001.
7) Glycerone phosphate + D-Glyceraldehyde 3-phosphate <=> D-Fructose 1,6-bisphosphate. Reaction R01068 (fda, fbaA), as in step 4 of module M00001.
8) D-Fructose 1,6-bisphosphate => D-Fructose 6-phosphate. D-Fructose 1,6-bisphosphate + H2O <=> D-Fructose 6-phosphate + Orthophosphate (R00762, EC 3.1.3.11). Catalysed by fructose-1,6-bisphosphatase I: fbp (NCTC13459_02773).

Pyruvate oxidation, pyruvate => acetyl-CoA (module M00307, complete in this genome):
1) Pyruvate + Thiamin diphosphate => 2-(alpha-Hydroxyethyl)thiamine diphosphate. Pyruvate + Thiamin diphosphate <=> 2-(alpha-Hydroxyethyl)thiamine diphosphate + CO2 (R00014, EC 1.2.4.1). Catalysed by pyruvate dehydrogenase E1 component subunit alpha: acoA (NCTC13459_00743); pyruvate dehydrogenase E1 component subunit beta: bfmBAB_2 (NCTC13459_01149).
2) 2-(alpha-Hydroxyethyl)thiamine diphosphate + Enzyme N6-(lipoyl)lysine <=> [Dihydrolipoyllysine-residue acetyltransferase] S-acetyldihydrolipoyllysine + Thiamin diphosphate (R03270, EC 1.2.4.1). Catalysed by pyruvate dehydrogenase E1 component subunit alpha: acoA; pyruvate dehydrogenase E1 component subunit beta: bfmBAB_2.
3) [Dihydrolipoyllysine-residue acetyltransferase] S-acetyldihydrolipoyllysine <=> Acetyl-CoA + Enzyme N6-(dihydrolipoyl)lysine. Acetyl-CoA + Enzyme N6-(dihydrolipoyl)lysine <=> CoA + [Dihydrolipoyllysine-residue acetyltransferase] S-acetyldihydrolipoyllysine (R02569, EC 2.3.1.12). Catalysed by pyruvate dehydrogenase E2 component (dihydrolipoyllysine-residue acetyltransferase): pdhC_1 (NCTC13459_00742).
Alternative to steps 1-3: Pyruvate => Acetyl-CoA. Pyruvate + CoA + NAD+ <=> Acetyl-CoA + CO2 + NADH + H+ (R00209, EC 1.2.1.104). Catalysed by pyruvate dehydrogenase E1 component subunit alpha: acoA; pyruvate dehydrogenase E1 component subunit beta: bfmBAB_2; dihydrolipoyl dehydrogenase: lpd (NCTC13459_00459), NCTC13459_00971; pyruvate dehydrogenase E2 component (dihydrolipoyllysine-residue acetyltransferase): pdhC_1.
4) Enzyme N6-(dihydrolipoyl)lysine <=> Enzyme N6-(lipoyl)lysine. Enzyme N6-(dihydrolipoyl)lysine + NAD+ <=> Enzyme N6-(lipoyl)lysine + NADH + H+ (R07618, EC 1.8.1.4). Catalysed by dihydrolipoyl dehydrogenase: lpd, NCTC13459_00971.

Further reactions:
beta-D-Glucose => beta-D-Glucose 6-phosphate. ATP + beta-D-Glucose <=> ADP + beta-D-Glucose 6-phosphate (R01600, EC 2.7.1.2). Catalysed by glucokinase: glk_1, glk_2; glucokinase: glcK.
alpha-D-Glucose 6-phosphate <=> beta-D-Glucose 6-phosphate (R02739, EC 5.3.1.9). Catalysed by glucose-6-phosphate isomerase: pgi_1, pgi_2.
alpha-D-Glucose 6-phosphate <=> beta-D-Fructose 6-phosphate (R02740, EC 5.3.1.9). Catalysed by glucose-6-phosphate isomerase: pgi_1, pgi_2.
Pyruvate <=> Phosphoenolpyruvate. ATP + Pyruvate + Orthophosphate <=> AMP + Phosphoenolpyruvate + Diphosphate (R00206, EC 2.7.9.1). Catalysed by pyruvate, orthophosphate dikinase: ppdK_1 (NCTC13459_00614).
Acetate => Acetyl-CoA. ATP + Acetate + CoA <=> AMP + Diphosphate + Acetyl-CoA (R00235, EC 6.2.1.1). Catalysed by acetyl-CoA synthetase: acsA_1 (NCTC13459_00420).
Acetaldehyde <=> Acetate. Acetaldehyde + NAD+ + H2O <=> Acetate + NADH + H+ (R00710, EC 1.2.1.3). Catalysed by aldehyde dehydrogenase (NAD+): calB (NCTC13459_00161), aldA (NCTC13459_02815).
Ethanol <=> Acetaldehyde. Ethanol + NADP+ <=> Acetaldehyde + NADPH + H+ (R00746, EC 1.1.1.2). Catalysed by alcohol dehydrogenase (NADP+): adhC2 (NCTC13459_01524).
D-Glucose 1-phosphate <=> alpha-D-Glucose 6-phosphate (R00959, EC 5.4.2.2). Catalysed by phosphoglucomutase: pgcA (NCTC13459_00776).

Modules complete in this genome:
Glycolysis, core module involving three-carbon compounds (M00002)
Gluconeogenesis, oxaloacetate => fructose-6P (M00003)
Glycolysis (Embden-Meyerhof pathway), glucose => pyruvate (M00001)
Pyruvate oxidation, pyruvate => acetyl-CoA (M00307)
